# A0A0G2JV27
Organism: Rattus norvegicus (translated from human by orthology)
Identifier: A0A0G2JV27

Regulation collected from pathway and interaction resources:
A0A0G2K4S5 activates A0A0G2JV27 [CellChatDB, CellPhoneDB, CellTalkDB, Fantom5, HINT, HPMR, HPRD, Ramilowski2015, SIGNOR, STRING, Wang, connectomeDB2020, iTALK; PMID 24223577, 9295021, 18332182, 18448674, 9486650, 9560253]
A0A8J8XB15 activates A0A0G2JV27 [CellChatDB, CellPhoneDB, CellTalkDB, Fantom5, HINT, HPMR, HPRD, Ramilowski2015, SIGNOR, STRING, Wang, connectomeDB2020, iTALK; PMID 24223577, 9295021, 18332182, 18448674, 9486650, 9560253]
A0A8J8YPS9 activates A0A0G2JV27 [CellChatDB, CellPhoneDB, CellTalkDB, Fantom5, HINT, HPMR, HPRD, Ramilowski2015, SIGNOR, STRING, Wang, connectomeDB2020, iTALK; PMID 24223577, 9295021, 18332182, 18448674, 9486650, 9560253]
E9PTZ9 activates A0A0G2JV27 [CellChatDB, CellPhoneDB, CellTalkDB, Fantom5, HINT, HPMR, HPRD, Ramilowski2015, SIGNOR, STRING, Wang, connectomeDB2020, iTALK; PMID 24223577, 9295021, 18332182, 18448674, 9486650, 9560253]
F1LQF2 activates A0A0G2JV27 [CellChatDB, CellPhoneDB, CellTalkDB, Fantom5, HINT, HPMR, HPRD, Ramilowski2015, SIGNOR, STRING, Wang, connectomeDB2020, iTALK; PMID 24223577, 9295021, 18332182, 18448674, 9486650, 9560253]
RT1-A2 activates A0A0G2JV27 [CellChatDB, CellPhoneDB, CellTalkDB, Fantom5, HINT, HPMR, HPRD, Ramilowski2015, SIGNOR, STRING, Wang, connectomeDB2020, iTALK; PMID 24223577, 9295021, 18332182, 18448674, 9486650, 9560253]
RT1-CE11 activates A0A0G2JV27 [CellChatDB, CellPhoneDB, CellTalkDB, Fantom5, HINT, HPMR, HPRD, Ramilowski2015, SIGNOR, STRING, Wang, connectomeDB2020, iTALK; PMID 24223577, 9295021, 18332182, 18448674, 9486650, 9560253]
B2m (Beta-2-microglobulin) acts on A0A0G2JV27 [CellTalkDB, Fantom5, InnateDB, Reactome, STRING, iTALK; PMID 32196115, 18083576, 18448674]
Signalling regulators without a cited paper, each activates A0A0G2JV27: Cebpb, Esr1, Hsf2, Jun [Wang]
Esr1 induces transcription of A0A0G2JV27 [ExTRI, NTNU.Curated; PMID 17395694]
Gata3 induces transcription of A0A0G2JV27 [ExTRI, HTRI, HTRIdb, NTNU.Curated, DoRothEA confidence D; PMID 15699146]
Binding partners, no direction known: A0A8I6AHW1 [HuRI, IntAct; PMID 32296183]; A0A8I6AMU1 [HuRI, IntAct; PMID 32296183]; Clec2d11 [HuRI, IntAct; PMID 32296183]; Clec2d2 [HuRI, IntAct; PMID 32296183]; Clec2d6 [HuRI, IntAct; PMID 32296183]; Clec2h [HuRI, IntAct; PMID 32296183]; Klrd1 [BioGRID, HINT, HPMR, HPRD, InnateDB, IntAct, Lit-BM-17, Wang; PMID 9034158, 16237464, 18083576, 18332182, 18448674, 8943374, 9486650, 10201920, 9485206, 32575403, 10320637]; Mal [HuRI, IntAct; PMID 25416956, 32296183]; Pmp22 [HuRI, IntAct; PMID 25416956, 32296183]; Tyrobp [HPRD, SPIKE, Wang; PMID 10201920, 19254476]